One subsystem of AGORA2 Staphylococcus pseudintermedius ED99, a genome-scale metabolic model of Staphylococcus pseudintermedius ED99, version 2.01: 6 reactions and 11 genes.

reaction | equation | compartment | EC | gene rule | PMID
Alanyl Aminopeptidase (Cys-Gly) | L-cysteinylglycine + H2O → L-cysteine + Glycine | cytosol | 3.4.11.1, 3.4.11.2, 3.4.11.23, 3.4.13.-, 3.4.13.18 | SPSE_RS04045 or SPSE_RS09005 or SPSE_RS05970 | -
Gamma-glutamyltransferase | L-cysteinylglycine + L-glutamate → Reduced glutathione + H2O | cytosol | 2.3.2.2 | - | -
glutathione:NADP+ oxidoreductase (CoA-acylating) | CoA + Reduced glutathione + NADP+ ⇌ CoA-glutathione + NADPH | cytosol | - | P3U61_RS08915 or SPSE_RS08840 | -
Glutathione: 15-HPETE oxidoreductase | 15(S)-HPETE(1-) + 2 Reduced glutathione ⇌ Oxidized glutathione + H2O + (15S)-15-Hydroxy-5,8,11-cis-13-trans-eicosatetraenoate | cytosol | - | P3U61_RS07115 | -
Glutathione Peroxidase | 2 Reduced glutathione + Hydrogen peroxide → Oxidized glutathione + 2 H2O | cytosol | 1.11.1.9 | P3U61_RS07115 or P3U61_RS07115 | -
trypanothione:hydroperoxide oxidoreductase | N1,N8-Bis(glutathionyl)spermidine + Hydroperoxide ⇌ H2O + ROH + Trypanothione disulfide | cytosol | - | WP_014612838.1 or ahpC or P3U61_RS09265 or WP_014613644.1 or bcp | -

Subsystem: Glutathione metabolism